Organism: Asparagus officinalis
Source: MapMan bin assignment (PLAZA 5.0)

Genes assigned to this bin (2):
- evm.TU.AsparagusV1_02.45.V1.1
- evm.TU.AsparagusV1_04.1675.V1.1

MapMan bin: Amino acid metabolism > biosynthesis > glutamate family > glutamate-derived amino acids > ornithine > N-acetylglutamate synthase
Identifier: 4.1.1.1.1.1
Parent bin: Amino acid metabolism > biosynthesis > glutamate family > glutamate-derived amino acids > ornithine
